Protein modification > glycosylation > N-linked glycosylation > complex N-glycan maturation > beta-1,2-xylosyltransferase
Magnolia biondii, MapMan bin assignment (PLAZA 5.0)

Identifier: 18.1.1.6.7
Parent bin: Protein modification > glycosylation > N-linked glycosylation > complex N-glycan maturation

Genes assigned to this bin (1):
- MBI19_g06156_MAGBIO
